EMBL GEMs Listeria monocytogenes EGD e: Glycolysis / Gluconeogenesis
Organism: Listeria monocytogenes EGD e
20 reactions and 31 genes.
The model file names no subsystems; reactions are grouped by the subsystem or pathway that their identifiers have in BiGG, VMH, KEGG or MetaCyc, so a group may be only a fragment of its pathway.

1. Enolase (ENO), EC 4.2.1.11
   D-Glycerate 2-phosphate <-> H2O + Phosphoenolpyruvate  (cytosol)
   Genes: NP_465978.1

2. Pyruvate kinase (PYK), EC 2.7.1.40
   ADP + H+ + Phosphoenolpyruvate -> ATP + Pyruvate  (cytosol)
   Genes: NP_465095.1

3. L-lactate dehydrogenase (LDH_L), EC 1.1.1.27
   L-Lactate + NAD+ <-> H+ + NADH + Pyruvate  (cytosol)
   Genes: NP_463741.1 or NP_465192.1

4. Pyruvate dehydrogenase (PDH), EC 2.3.1.12
   CoA + NAD+ + Pyruvate -> Acetyl-CoA + CO2 + NADH  (cytosol)
   Genes: (NP_464578.1 and NP_464579.1 and NP_464580.1) or (NP_464577.1 and NP_464578.1 and NP_464579.1 and NP_464580.1)

5. Phosphoenolpyruvate synthase (PPS), EC 2.7.9.2
   ATP + H2O + Pyruvate -> AMP + 2 H+ + Phosphoenolpyruvate + Phosphate  (cytosol)
   Genes: NP_463940.1

6. Glycine-cleavage complex (GCCc), EC 1.8.1.4
   NAD+ + Dihydrolipolprotein -> H+ + NADH + Lipoylprotein  (cytosol)
   Genes: NP_464580.1

7. Phosphoglycerate mutase (PGM), EC 5.4.2.12
   D-Glycerate 2-phosphate <-> 3-Phospho-D-glycerate  (cytosol)
   Genes: NP_463799.1 or NP_464433.1 or NP_465729.1 or NP_465875.1

8. Phosphoglycerate kinase (PGK), EC 2.7.2.3
   3-Phospho-D-glycerate + ATP <-> 3-Phospho-D-glyceroyl phosphate + ADP  (cytosol)
   Genes: NP_463876.1 or NP_465981.1

9. Glyceraldehyde-3-phosphate dehydrogenase (GAPD), EC 1.2.1.59
   Glyceraldehyde 3-phosphate + NAD+ + Phosphate <-> 3-Phospho-D-glyceroyl phosphate + H+ + NADH  (cytosol)
   Genes: NP_465982.1

10. Fructose 6-phosphate aldolase (F6PA), EC 4.1.2
   D-Fructose 6-phosphate <-> Dihydroxyacetone + Glyceraldehyde 3-phosphate  (cytosol)
   Genes: NP_464028.1 or NP_464170.1

11. Fructose-bisphosphate aldolase (FBA), EC 4.1.2.13
   D-Fructose 1,6-bisphosphate <-> Dihydroxyacetone phosphate + Glyceraldehyde 3-phosphate  (cytosol)
   Genes: NP_463889.1 or NP_465658.1 or NP_466079.1

12. Triose-phosphate isomerase (TPI), EC 5.3.1.1
   Dihydroxyacetone phosphate <-> Glyceraldehyde 3-phosphate  (cytosol)
   Genes: NP_463876.1 or NP_465980.1

13. Fructose-bisphosphatase (FBP), EC 3.1.3.11
   D-Fructose 1,6-bisphosphate + H2O -> D-Fructose 6-phosphate + Phosphate  (cytosol)
   Genes: NP_464357.1

14. Phosphofructokinase (PFK), EC 2.7.1.11
   ATP + D-Fructose 6-phosphate -> ADP + D-Fructose 1,6-bisphosphate + H+  (cytosol)
   Genes: NP_465096.1 or NP_465619.1

15. Glucose-6-phosphate isomerase (PGI), EC 5.3.1.9
   D-Glucose 6-phosphate <-> D-Fructose 6-phosphate  (cytosol)
   Genes: NP_465890.1

16. Glucose-6-phosphate phosphatase (G6PP), EC 3.1.3.9
   D-Glucose 6-phosphate + H2O -> D-Glucose + Phosphate  (cytosol)
   Genes: NP_463949.1 or NP_465882.1

17. Hexokinase (D-glucose:ATP) (HEX1), EC 2.7.1.2
   ATP + D-Glucose -> ADP + D-Glucose 6-phosphate + H+  (cytosol)
   Genes: NP_463709.1 or NP_464864.1

18. Glycogen phosphorylase (GLCP)
   Glycogen + Phosphate -> D-Glucose 1-phosphate  (cytosol)

19. Glucose-1-phosphate adenylyltransferase (GLGC), EC 2.7.7.27
   ATP + D-Glucose 1-phosphate + H+ -> ADPglucose + Diphosphate  (cytosol)
   Genes: NP_464603.1

20. Glycogen synthase (ADPGlc) (GLCS1), EC 2.4.1.21
   ADPglucose -> ADP + Glycogen + H+  (cytosol)

Genes: NP_465978.1, NP_464028.1, NP_464170.1, NP_463889.1, NP_465658.1, NP_466079.1, NP_464357.1, NP_463949.1, NP_465882.1, NP_465982.1, NP_464580.1, NP_464603.1, NP_463709.1, NP_464864.1, NP_463741.1, NP_465192.1, NP_464578.1, NP_464579.1, NP_464577.1, NP_465096.1, NP_465619.1, NP_465890.1, NP_463876.1, NP_465981.1, NP_463799.1, NP_464433.1, NP_465729.1, NP_465875.1, NP_463940.1, NP_465095.1, NP_465980.1